Organism: Oryza sativa Japonica Group
Source: MapMan bin assignment (MapMan store resource 541)

Genes assigned to this bin (1):
- LOC4339860 (protein arginine N-methyltransferase 7-like)

MapMan bin: Protein modification > methylation > arginine N-methyltransferase activities > type-II arginine N-methyltransferase (PRMT7)
Identifier: 18.10.2.2
Parent bin: Protein modification > methylation > arginine N-methyltransferase activities
